Organism: Novosphingobium barchaimii LL02. Proteins placed by automatic annotation (unreviewed entries).

Sub-pathway: GMP from XMP (L-Gln route)
Step 1 of 1: GMP synthase (glutamine-hydrolyzing) (EC 6.3.5.2). Genes: guaA (V474_19540, A0A0J7XTT1)
  XMP + L-glutamine + ATP + H2O = GMP + L-glutamate + AMP + diphosphate + 2 H(+) [RHEA:11680]

Pathway: GMP biosynthesis (purine metabolism) in Novosphingobium barchaimii LL02.
